A KEGG organism pathway
Organism: Sideroxydans sp. CL21 (Prokaryotes > Bacteria > Pseudomonadota > Betaproteobacteria)
The steps and any description are KEGG's general ones. This genome's genes are matched to them by orthology.

## Reactions
- O-1-Alk-1-enyl-2-acyl-sn-glycero-3-phosphoethanolamine => 1-(1-Alkenyl)-sn-glycero-3-phosphoethanolamine. O-1-Alk-1-enyl-2-acyl-sn-glycero-3-phosphoethanolamine + H2O <=> 1-(1-Alkenyl)-sn-glycero-3-phosphoethanolamine + Carboxylate (R07379, EC 3.1.1.4). Catalysed by phospholipase A1/A2: source:FIG (SIDCL21_3356).
- 1-Radyl-2-acyl-sn-glycero-3-phosphocholine => 1-Organyl-2-lyso-sn-glycero-3-phosphocholine. 1-Radyl-2-acyl-sn-glycero-3-phosphocholine + H2O <=> 1-Organyl-2-lyso-sn-glycero-3-phosphocholine + Carboxylate (R07387, EC 3.1.1.4). Catalysed by phospholipase A1/A2: source:FIG.

The pathway described above: Ether lipid metabolism - Sideroxydans sp. CL21
KEGG pathway side00565
Class: Metabolism > Lipid metabolism
